Sulfur metabolism in Pediococcus ethanolidurans DSM 22301
Subsystem of EMBL GEMs Pediococcus ethanolidurans DSM 22301, a genome-scale metabolic model of Pediococcus ethanolidurans DSM 22301. It holds 3 reactions.
The model file names no subsystems; reactions are grouped by the subsystem or pathway that their identifiers have in BiGG, VMH, KEGG or MetaCyc, so a group may be only a fragment of its pathway.

1. Metanesulfonate reductase  NADPH2, EC 1.8.2.2
   3 H2O + 3 NADP+ + Methanethiol ⇌ 4 H+ + Methanesulfonate + 3 NADPH  (cytosol)

2. PAPSSH, EC 3.6.2.2
   H2O + 3'-Phosphoadenylyl sulfate → 2 H+ + Adenosine 3',5'-bisphosphate + Sulfate  (cytosol)

3. Sulfite reductase (NADPH2), EC 1.8.1.2
   5 H+ + 3 NADPH + Sulfite → 3 H2O + Hydrogen sulfide + 3 NADP+  (cytosol)